ALDH1A1: predicted functional interactions
Reactome functional interaction network. Organism: Homo sapiens.

ALDH1A1 has a predicted functional interaction (classifier score) with ALDH1A2 (0.92), ALDH1A3 (0.88).